2-deoxy-D-ribose 1-phosphate degradation in Cimex lectularius

Class: Carbohydrate degradation. Proteins placed by automatic annotation (unreviewed entries).

Sub-pathway: D-glyceraldehyde 3-phosphate and acetaldehyde from 2-deoxy-alpha-D-ribose 1-phosphate
Step 2 of 2: deoxyribose-phosphate aldolase (EC 4.1.2.4). Genes: LOC106661123 (A0A8I6TCR3)
  2-deoxy-D-ribose 5-phosphate = D-glyceraldehyde 3-phosphate + acetaldehyde [RHEA:12821]
